ammonia assimilation cycle II

Organism: Setaria italica
Source: SetariaCyc table of 20230103 (computationally predicted pathway/genome database)

Reaction steps:
1. ammonium + L-glutamate + ATP => H+ + L-glutamine + ADP + phosphate (EC 6.3.1.2; GLUTAMINESYN-RXN)
   enzyme: glutamine synthetase, encoded by Seita.9G485600, Seita.9G234400, Seita.9G118300, Seita.1G311400, Seita.3G024100
2. 2-oxoglutarate + L-glutamine + 2 reduced ferredoxin [iron-sulfur] cluster + 2 H+ => 2 L-glutamate + 2 oxidized ferredoxin [iron-sulfur] cluster (EC 1.4.7.1; GLUTAMATE-SYNTHASE-FERREDOXIN-RXN)
   enzyme: glutamate synthase (ferredoxin), encoded by Seita.2G418200

Genes (6): Seita.9G485600, Seita.9G234400, Seita.9G118300, Seita.1G311400, Seita.3G024100, Seita.2G418200

Identifier: PWY-6964
Synonyms: GS/GOGAT pathway
Pathway class: Ammonia Assimilation
Part of: superpathway of ammonia assimilation (plants)
Evidence in the reference record: computational

Summary (from the reference record of this pathway):
The primary nitrogen assimilation routes in photosynthetic eukaryotes and prokaryotes are nitrogen fixation, nitrate assimilation, and ammonia assimilation. Ammonia is liberated by photorespiration, protein and amino acid metabolism, and the breakdown of nitrogen transport compounds. The rate of ammonia generation during photorespiration is about 10 times the rate of nitrate assimilation. The ammonia released from photorespiration is immediately re-assimilated via the ammonia assimilation cycle. The net result of this cycle is the conversion of one molecule of ammonia to one molecule of glutamate at the expense of one ATP molecule. The pathway includes two steps catalyzed by glutamine synthetase (GS) and glutamate synthase (also known as glutamine oxoglutarate aminotansferase or GOGAT), and thus is often referred to as the GS/GOGAT pathway. Two types of GOGAT are known in photosynthetic organisms - NADH-dependent, and ferredoxin-dependent. NADH-GOGAT is found in the nucleus of vascular plants, fungi, and diatoms (see ammonia assimilation cycle I). The ferredoxin-dependent enzyme is only found in Cyanobacteria and photosynthetic eukaryotes (this pathway). An NADPH-dependent version of GOGAT is found in non-photosynthetic bacteria and archaea (see ammonia assimilation cycle III).
